Organism: Chenopodium quinoa
Source: MapMan bin assignment (MapMan store resource 546)

Genes assigned to this bin (1):
- aur62016812-ra

MapMan bin: Vesicle trafficking > endocytic trafficking > ESCRT-mediated sorting > ESCRT-I complex > auxiliary VPS23-interacting component SH3P2
Identifier: 22.3.1.1.4
Parent bin: Vesicle trafficking > endocytic trafficking > ESCRT-mediated sorting > ESCRT-I complex
